Protein glycosylation in Fragilariopsis cylindrus CCMP1102

Class: Protein modification. Proteins placed by automatic annotation (unreviewed entries).

Member: alpha-1,3-mannosyl-glycoprotein 2-beta-N-acetylglucosaminyltransferase (EC 2.4.1.101). Genes: FRACYDRAFT_189180 (A0A1E7F689)
  N(4)-(alpha-D-Man-(1->3)-[alpha-D-Man-(1->3)-[alpha-D-Man-(1->6)]-alpha-D-Man-(1->6)]-beta-D-Man-(1->4)-beta-D-GlcNAc-(1->4)-beta-D-GlcNAc)-L-asparaginyl-[protein] (N-glucan mannose isomer 5A1,2) + UDP-N-acetyl-alpha-D-glucosamine = N(4)-{beta-D-GlcNAc-(1->2)-alpha-D-Man-(1->3)-[alpha-D-Man-(1->3)-[alpha-D-Man-(1->6)]-alpha-D-Man-(1->6)]-beta-D-Man-(1->4)-beta-D-GlcNAc-(1->4)-beta-D-GlcNAc}-L-asparaginyl-[protein] + UDP + H(+) [RHEA:11456]
Member: UDP-N-acetylglucosamine--dolichyl-phosphate N-acetylglucosaminephosphotransferase (EC 2.7.8.15). Genes: FRACYDRAFT_187013 (A0A1E7FCQ6)
  a di-trans,poly-cis-dolichyl phosphate + UDP-N-acetyl-alpha-D-glucosamine = an N-acetyl-alpha-D-glucosaminyl-diphospho-di-trans,poly-cis-dolichol + UMP [RHEA:13289]
Member: dolichyl-phosphate beta-D-mannosyltransferase (EC 2.4.1.83). Genes: FRACYDRAFT_232330 (A0A1E7FVM1)
  a di-trans,poly-cis-dolichyl phosphate + GDP-alpha-D-mannose = a di-trans,poly-cis-dolichyl beta-D-mannosyl phosphate + GDP [RHEA:21184]
Member: dolichyl-diphosphooligosaccharide--protein glycotransferase (EC 2.4.99.18). Genes: OT2 (FRACYDRAFT_208091, A0A1E7FDF1), OT1 (FRACYDRAFT_169299, A0A1E7FDH5)
  a di-trans,poly-cis-dolichyl diphosphooligosaccharide + L-asparaginyl-[protein] = N(4)-(oligosaccharide-(1->4)-N-acetyl-beta-D-glucosaminyl-(1->4)-N-acetyl-beta-D-glucosaminyl)-L-asparaginyl-[protein] + a di-trans,poly-cis-dolichyl diphosphate + H(+) [RHEA:22980]
Member: GDP-Man:Man1GlcNAc2-PP-dolichol alpha-1,3-mannosyltransferase (EC 2.4.1.132); GDP-Man:Man2GlcNAc2-PP-dolichol alpha-1,6-mannosyltransferase (EC 2.4.1.257). Genes: FRACYDRAFT_158588 (A0A1E7FNQ9)
  a beta-D-Man-(1->4)-beta-D-GlcNAc-(1->4)-alpha-D-GlcNAc-diphospho-di-trans,poly-cis-dolichol + GDP-alpha-D-mannose = an alpha-D-Man-(1->3)-beta-D-Man-(1->4)-beta-D-GlcNAc-(1->4)-alpha-D-GlcNAc-diphospho-di-trans,poly-cis-dolichol + GDP + H(+) [RHEA:29515]
  an alpha-D-Man-(1->3)-beta-D-Man-(1->4)-beta-D-GlcNAc-(1->4)-alpha-D-GlcNAc-diphospho-di-trans,poly-cis-dolichol + GDP-alpha-D-mannose = an alpha-D-Man-(1->3)-[alpha-D-Man-(1->6)]-beta-D-Man-(1->4)-beta-D-GlcNAc-(1->4)-alpha-D-GlcNAc-diphospho-di-trans,poly-cis-dolichol + GDP + H(+) [RHEA:29519]
Member: dolichyl-P-Man:Man7GlcNAc2-PP-dolichol alpha-1,6-mannosyltransferase (EC 2.4.1.260). Genes: FRACYDRAFT_247580 (A0A1E7EWP8)
  an alpha-D-Man-(1->2)-alpha-D-Man-(1->2)-alpha-D-Man-(1->3)-[alpha-D-Man-(1->2)-alpha-D-Man-(1->3)-alpha-D-Man-(1->6)]-beta-D-Man-(1->4)-beta-D-GlcNAc-(1->4)-alpha-D-GlcNAc-diphospho-di-trans,poly-cis-dolichol + a di-trans,poly-cis-dolichyl beta-D-mannosyl phosphate = an alpha-D-Man-(1->2)-alpha-D-Man-(1->2)-alpha-D-Man-(1->3)-[alpha-D-Man-(1->2)-alpha-D-Man-(1->3)-[alpha-D-Man-(1->6)]-alpha-D-Man-(1->6)]-beta-D-Man-(1->4)-beta-D-GlcNAc-(1->4)-alpha-D-GlcNAc-diphospho-di-trans,poly-cis-dolichol + a di-trans,poly-cis-dolichyl phosphate + H(+) [RHEA:29535]
Other members. Genes: FRACYDRAFT_250184 (A0A1E7ER41), MT2 (FRACYDRAFT_196804, A0A1E7ER87), FRACYDRAFT_139492 (A0A1E7ERJ2), FRACYDRAFT_249293 (A0A1E7ESV4), FRACYDRAFT_161772 (A0A1E7EXC3), GT3 (FRACYDRAFT_193959, A0A1E7EXH9), FUT2 (FRACYDRAFT_291658, A0A1E7F1S1), FRACYDRAFT_169403 (A0A1E7FDX5), FUT1 (FRACYDRAFT_261203, A0A1E7FFZ0), FRACYDRAFT_267237 (A0A1E7FW07), FRACYDRAFT_163538 (A0A1E7FY82)
